Merdicola_faecigallinarum_corn_gapFilled_adapted (ParkinsonLab/Chicken_microbiome): adenine and adenosine salvage V
Organism: Candidatus Merdicola faecigallinarum
13 reactions and 2 genes.

- H2O + H+ + Adenosine -> NH3 + Inosine in the cytosol. Adenosine aminohydrolase (EC 3.5.4.4), no gene assigned.
- Phosphate + Inosine <-> Ribose 1-phosphate + HYXN in the cytosol. inosine:phosphate alpha-D-ribosyltransferase (EC 2.4.2.1), encoded by k141_209_5560_6261.
- Phosphate + Deoxyinosine <-> deoxyribose-1-phosphate + HYXN in the cytosol. Deoxyinosine:orthophosphate ribosyltransferase (EC 2.4.2.2, 2.4.2.4), encoded by k141_209_5560_6261 or k141_217_16058_14943.
- Phosphate + Deoxyguanosine <-> deoxyribose-1-phosphate + Guanine in the cytosol. Deoxyguanosine:orthophosphate ribosyltransferase (EC 2.4.2.2, 2.4.2.4), encoded by k141_209_5560_6261 or k141_217_16058_14943.
- Phosphate + Guanosine <-> Ribose 1-phosphate + Guanine in the cytosol. guanosine:phosphate alpha-D-ribosyltransferase (EC 2.4.2.1), encoded by k141_209_5560_6261.
- Phosphate + Adenosine <-> Ribose 1-phosphate + Adenine in the cytosol. Adenosine:phosphate alpha-D-ribosyltransferase (EC 2.4.2.1), encoded by k141_209_5560_6261.
- Phosphate + Deoxyadenosine <-> Adenine + deoxyribose-1-phosphate in the cytosol. Deoxyadenosine:orthophosphate ribosyltransferase (EC 2.4.2.1), encoded by k141_209_5560_6261.
- Phosphate + Deoxyuridine <-> Uracil + deoxyribose-1-phosphate in the cytosol. deoxyuridine:orthophosphate 2-deoxy-D-ribosyltransferase (EC 2.4.2.2, 2.4.2.4), encoded by k141_209_5560_6261 or k141_217_16058_14943.
- Phosphate + Nebularine <-> Ribose 1-phosphate + Purine in the cytosol. purine-nucleoside:phosphate ribosyltransferase (EC 2.4.2.1), encoded by k141_209_5560_6261.
- Phosphate + N-Ribosylnicotinamide -> H+ + Ribose 1-phosphate + Nicotinamide in the cytosol. N-Ribosylnicotinamide:orthophosphate ribosyltransferase (EC 2.4.2.1), encoded by k141_209_5560_6261.
- Phosphate + Nicotinate D-ribonucleoside -> H+ + Ribose 1-phosphate + Niacin in the cytosol. Nicotinate D-ribonucleoside:orthophosphate ribosyltransferase (EC 2.4.2.1), encoded by k141_209_5560_6261.
- Phosphate + Xanthosine -> Ribose 1-phosphate + XAN in the cytosol. Xanthosine:orthophosphate ribosyltransferase (EC 2.4.2.1), encoded by k141_209_5560_6261.
- H2O + H+ + Deoxyadenosine -> NH3 + Deoxyinosine in the cytosol. Deoxyadenosine aminohydrolase (EC 3.5.4.4), no gene assigned.

Genes: k141_209_5560_6261, k141_217_16058_14943